Protein biosynthesis > ribosome biogenesis > large ribosomal subunit (LSU) > LSU processome > 60S ribosomal subunit cytoplasmic maturation > elongation-factor-like regulatory GTPase (Efl1)
Tarenaya hassleriana, MapMan bin assignment (PLAZA 5.0)

Identifier: 17.1.2.2.3.4
Parent bin: Protein biosynthesis > ribosome biogenesis > large ribosomal subunit (LSU) > LSU processome > 60S ribosomal subunit cytoplasmic maturation

Genes assigned to this bin (1):
- THA.LOC104808585
